L-valine degradation in Amphilophus citrinellus

Class: Amino-acid degradation. Proteins placed by automatic annotation (unreviewed entries).

Member: 3-hydroxyisobutyrate dehydrogenase (EC 1.1.1.31). Genes: ENSACIG00000002440.1 (A0A3Q0QU16), ENSACIG00000016255.1 (A0A3Q0S8D4)
  3-hydroxy-2-methylpropanoate + NAD(+) = 2-methyl-3-oxopropanoate + NADH + H(+) [RHEA:17681]
Member: 3-hydroxyisobutyryl-CoA hydrolase (EC 3.1.2.4). Genes: ENSACIG00000005054.1 (A0A3Q0RBX3)
  3-hydroxy-2-methylpropanoyl-CoA + H2O = 3-hydroxy-2-methylpropanoate + CoA + H(+) [RHEA:20888]
Other members. Genes: ENSACIG00000016255.1 (A0A3Q0SH80)
